One subsystem of EMBL GEMs Siansivirga zeaxanthinifaciens CC SAMT 1, a genome-scale metabolic model of Siansivirga zeaxanthinifaciens CC SAMT 1: 21 reactions and 23 genes.
The model file names no subsystems; reactions are grouped by the subsystem or pathway that their identifiers have in BiGG, VMH, KEGG or MetaCyc, so a group may be only a fragment of its pathway.

reaction | equation | compartment | EC | gene rule | PMID
Alcohol dehydrogenase (ethanol, NADP) | Ethanol + NADP+ <-> Acetaldehyde + H+ + NADPH | cytosol | 1.1.1.1, 1.1.1.184, 1.1.1.2 | WP_044638659.1 | -
Enolase | D-Glycerate 2-phosphate <-> H2O + Phosphoenolpyruvate | cytosol | 4.2.1.11 | WP_044637118.1 | -
Pyruvate kinase | ADP + H+ + Phosphoenolpyruvate -> ATP + Pyruvate | cytosol | 2.7.1.40 | WP_044637744.1 or WP_044637747.1 | -
Phosphoenolpyruvate synthase | ATP + H2O + Pyruvate -> AMP + 2 H+ + Phosphoenolpyruvate + Phosphate | cytosol | 2.7.9.2 | WP_044638021.1 | -
Glucose-1-phosphatase | D-Glucose 1-phosphate + H2O -> D-Glucose + Phosphate | periplasm | 3.1.3.10 | WP_044637791.1 | -
Glucose-6-phosphate phosphatase | D-Glucose 6-phosphate + H2O -> D-Glucose + Phosphate | cytosol | 3.1.3.9 | WP_044637283.1 | -
PEPCK re | GTP + Oxaloacetate -> CO2 + GDP + Phosphoenolpyruvate | cytosol | 4.1.1.32 | WP_044637313.1 | -
Glucose-6-phosphate isomerase | D-Glucose 6-phosphate <-> D-Fructose 6-phosphate | cytosol | 5.3.1.9 | WP_044637397.1 | -
Phosphofructokinase | ATP + D-Fructose 6-phosphate -> ADP + D-Fructose 1,6-bisphosphate + H+ | cytosol | 2.7.1.11 | WP_044639126.1 | -
Fructose-bisphosphate aldolase | D-Fructose 1,6-bisphosphate <-> Dihydroxyacetone phosphate + Glyceraldehyde 3-phosphate | cytosol | 4.1.2.13 | WP_044638323.1 | -
Triose-phosphate isomerase | Dihydroxyacetone phosphate <-> Glyceraldehyde 3-phosphate | cytosol | 5.3.1.1 | WP_044637584.1 or WP_044638254.1 | -
Glyceraldehyde-3-phosphate dehydrogenase | Glyceraldehyde 3-phosphate + NAD+ + Phosphate <-> 3-Phospho-D-glyceroyl phosphate + H+ + NADH | cytosol | 1.2.1.59 | WP_044638376.1 or WP_044639125.1 or WP_044639301.1 | -
Glyceraldehyde-3-phosphate dehydrogenase (NAD(P)+) (phosphorylating) | 3-Phospho-D-glyceroyl phosphate + H+ + NADPH -> Glyceraldehyde 3-phosphate + NADP+ + Phosphate | cytosol | 1.2.1.59 | WP_044638376.1 | -
Phosphoglycerate kinase | 3-Phospho-D-glycerate + ATP <-> 3-Phospho-D-glyceroyl phosphate + ADP | cytosol | 2.7.2.3 | WP_044637584.1 | -
Fructose-bisphosphatase | D-Fructose 1,6-bisphosphate + H2O -> D-Fructose 6-phosphate + Phosphate | cytosol | 3.1.3.11 | WP_044637673.1 | -
Phosphoglycerate mutase | D-Glycerate 2-phosphate <-> 3-Phospho-D-glycerate | cytosol | 5.4.2.12 | WP_044638354.1 or WP_044638480.1 | -
1,4-alpha-glucan branching enzyme (glycogen -> bglycogen) | Glycogen -> Branching glycogen | cytosol | 2.4.1.18 | WP_044637792.1 | -
Glycogen debranching enzyme (bglycogen -> glycogen) | Branching glycogen -> Glycogen | cytosol | 2.4.1.18 | - | -
Glycogen phosphorylase | Glycogen + Phosphate -> D-Glucose 1-phosphate | cytosol | - | WP_044637792.1 | -
Glucose-1-phosphate adenylyltransferase | ATP + D-Glucose 1-phosphate + H+ -> ADPglucose + Diphosphate | cytosol | 2.7.7.27 | WP_044637791.1 | -
Glycogen synthase (ADPGlc) | ADPglucose -> ADP + Glycogen + H+ | cytosol | 2.4.1.21 | WP_044637412.1 or WP_044637790.1 or WP_044638880.1 | -

Genes: WP_044638659.1, WP_044637118.1, WP_044638323.1, WP_044637673.1, WP_044637791.1, WP_044637283.1, WP_044638376.1, WP_044639125.1, WP_044639301.1, WP_044637792.1, WP_044637412.1, WP_044637790.1, WP_044638880.1, WP_044637313.1, WP_044639126.1, WP_044637397.1, WP_044637584.1, WP_044638354.1, WP_044638480.1, WP_044638021.1, WP_044637744.1, WP_044637747.1, WP_044638254.1

Subsystem: Glycolysis / Gluconeogenesis